Organism: Candidatus Micropelagius thuwalensis. Proteins placed by automatic annotation (unreviewed entries).

Sub-pathway: (S)-malate from isocitrate
Step 2 of 2: malate synthase (EC 2.3.3.9). Genes: glcB (RS24_02067, U2XTK4)
  glyoxylate + acetyl-CoA + H2O = (S)-malate + CoA + H(+) [RHEA:18181]

Pathway: glyoxylate cycle (carbohydrate metabolism) in Candidatus Micropelagius thuwalensis.
